L-cysteine biosynthesis in Clostridium grantii DSM 8605

Class: Amino-acid biosynthesis. Proteins placed by automatic annotation (unreviewed entries).

Sub-pathway: L-cysteine from L-serine
Step 2 of 2: cysteine synthase (EC 2.5.1.47). Genes: SAMN02745207_03847 (A0A1M5XQU5)
  O-acetyl-L-serine + hydrogen sulfide = L-cysteine + acetate [RHEA:14829]
